Nucleotide Salvage Pathway in Photobacterium galatheae S2753
Subsystem of EMBL GEMs Photobacterium galatheae S2753, a genome-scale metabolic model of Photobacterium galatheae S2753. It holds 118 reactions and 61 genes.
The model file names no subsystems; reactions are grouped by the subsystem or pathway that their identifiers have in BiGG, VMH, KEGG or MetaCyc, so a group may be only a fragment of its pathway.

1. 2',3'-cyclic-nucleotide phosphodiesterase (UMP) (periplasm), EC 3.1.4.16
   2',3'-Cyclic UMP + H2O -> 3'-UMP + H+  (periplasm)
   Genes: WP_036755599.1

2. 3'-nucleotidase (UMP) (periplasm), EC 3.1.3.6
   3'-UMP + H2O -> Phosphate + Uridine  (periplasm)
   Genes: WP_036755599.1

3. 2',3'-cyclic-nucleotide phosphodiesterase (CMP) (periplasm), EC 3.1.4.16
   2',3'-Cyclic CMP + H2O -> 3'-cmp + H+  (periplasm)
   Genes: WP_036755599.1

4. 3'-nucleotidase (CMP) (periplasm), EC 3.1.3.6
   3'-cmp + H2O -> Cytidine + Phosphate  (periplasm)
   Genes: WP_036755599.1

5. 2',3'-cyclic-nucleotide phosphodiesterase (AMP) (periplasm), EC 3.1.4.16
   2',3'-Cyclic AMP + H2O -> 3'-AMP + H+  (periplasm)
   Genes: WP_036755599.1

6. 3'-nucleotidase (AMP) (periplasm), EC 3.1.3.6
   3'-AMP + H2O -> Adenosine + Phosphate  (periplasm)
   Genes: WP_036755599.1

7. 2',3'-cyclic-nucleotide phosphodiesterase (GMP) (periplasm), EC 3.1.4.16
   2',3'-Cyclic GMP + H2O -> 3'-GMP + H+  (periplasm)
   Genes: WP_036755599.1

8. 3'-nucleotidase (GMP) (periplasm), EC 3.1.3.6
   3'-GMP + H2O -> Guanosine + Phosphate  (periplasm)
   Genes: WP_036755599.1

9. Adenylate kinase, EC 2.7.4.3
   AMP + ATP <-> 2 ADP  (cytosol)
   Genes: WP_036748781.1

10. Adentylate kinase (GTP), EC 2.7.4.4
   AMP + GTP <-> ADP + GDP  (cytosol)
   Genes: WP_036748781.1

11. Adenylate cyclase, EC 4.6.1.1
   ATP -> CAMP + Diphosphate  (cytosol)
   Genes: WP_051641942.1 or WP_081819718.1

12. 3',5'-cyclic-nucleotide phosphodiesterase, EC 3.1.4.53
   CAMP + H2O -> AMP + H+  (cytosol)
   Genes: WP_036750009.1 or WP_036754130.1 or WP_051642222.1

13. Ap4A synthetase, EC 2.7.7
   2 ATP + H+ -> P1,P4-Bis(5'-adenosyl) tetraphosphate + Diphosphate  (cytosol)
   Genes: WP_036755227.1

14. Ap4A hydrolase, EC 3.6.1.41
   P1,P4-Bis(5'-adenosyl) tetraphosphate + H2O -> 2 ADP + 2 H+  (cytosol)
   Genes: WP_036750165.1

15. ATP amine hydrolysis (spontaneous), EC 3.5.4.18
   ATP + H+ + H2O -> ITP + Ammonium  (cytosol)
   Genes: none (spontaneous)

16. Adentylate kinase (ITP)
   AMP + ITP <-> ADP + IDP  (cytosol)
   Genes: WP_036748781.1

17. Nucleoside-triphosphatase (ITP), EC 3.6.1.5
   H2O + ITP -> H+ + IDP + Phosphate  (cytosol)
   Genes: WP_036750862.1 or WP_051641963.1

18. Nucleoside triphosphate pyrophosphorylase (itp), EC 3.6.1.8
   H2O + ITP -> H+ + IMP + Diphosphate  (cytosol)
   Genes: WP_036749457.1

19. 5'-nucleotidase (IMP), EC 3.1.3.5
   H2O + IMP -> Inosine + Phosphate  (cytosol)
   Genes: WP_036749309.1 or WP_036754536.1

20. Insosine kinase, EC 2.7.1.73
   ATP + Inosine -> ADP + H+ + IMP  (cytosol)
   Genes: WP_036748784.1

21. Purine-nucleoside phosphorylase (Inosine), EC 2.4.2.15
   Inosine + Phosphate <-> Hypoxanthine + Alpha-D-Ribose 1-phosphate  (cytosol)
   Genes: WP_036751413.1

22. Hypoxanthine dehydrogenase, EC 1.17.1.4
   H2O + Hypoxanthine + Nicotinamide adenine dinucleotide -> H+ + Nicotinamide adenine dinucleotide - reduced + Xanthine  (cytosol)
   Genes: WP_036750694.1 and WP_036750695.1

23. Purine-nucleoside phosphorylase (Xanthosine), EC 2.4.2.1
   Phosphate + Xanthosine <-> Alpha-D-Ribose 1-phosphate + Xanthine  (cytosol)
   Genes: WP_036751413.1

24. Purine-nucleoside phosphorylase (Adenosine), EC 2.4.2.1
   Adenosine + Phosphate <-> Adenine + Alpha-D-Ribose 1-phosphate  (cytosol)
   Genes: WP_036751413.1

25. Adenine phosphoribosyltransferase, EC 2.4.2.8
   Adenine + 5-Phospho-alpha-D-ribose 1-diphosphate -> AMP + Diphosphate  (cytosol)
   Genes: WP_036748764.1

26. Purine-nucleoside phosphorylase (Deoxyadenosine), EC 2.4.2.1
   Deoxyadenosine + Phosphate <-> 2-Deoxy-D-ribose 1-phosphate + Adenine  (cytosol)
   Genes: WP_036751413.1

27. Deoxyuridine phosphorylase, EC 2.4.2.4
   Deoxyuridine + Phosphate <-> 2-Deoxy-D-ribose 1-phosphate + Uracil  (cytosol)
   Genes: WP_036751409.1 or WP_036751413.1 or WP_036752492.1

28. Purine-nucleoside phosphorylase (Deoxyguanosine), EC 2.4.2.4
   Deoxyguanosine + Phosphate <-> 2-Deoxy-D-ribose 1-phosphate + Guanine  (cytosol)
   Genes: WP_036751413.1

29. Purine-nucleoside phosphorylase (Deoxyinosine), EC 2.4.2.4
   Deoxyinosine + Phosphate <-> 2-Deoxy-D-ribose 1-phosphate + Hypoxanthine  (cytosol)
   Genes: WP_036751413.1

30. Thymidine phosphorylase, EC 2.4.2.4
   Phosphate + Thymidine <-> 2-Deoxy-D-ribose 1-phosphate + Thymine  (cytosol)
   Genes: WP_036751409.1 or WP_036752492.1

31. Hypoxanthine phosphoribosyltransferase (Hypoxanthine), EC 2.4.2.8
   Hypoxanthine + 5-Phospho-alpha-D-ribose 1-diphosphate -> IMP + Diphosphate  (cytosol)
   Genes: WP_036748349.1 or WP_036749515.1

32. Guanine deaminase, EC 3.5.4.3
   Guanine + H+ + H2O -> Ammonium + Xanthine  (cytosol)
   Genes: WP_036750697.1

33. Xanthine dehydrogenase, EC 1.17.1.4
   H2O + Nicotinamide adenine dinucleotide + Xanthine -> H+ + Nicotinamide adenine dinucleotide - reduced + Urate  (cytosol)
   Genes: WP_036750694.1 and WP_036750695.1

34. Xanthine phosphoribosyltransferase, EC 2.4.2.8
   5-Phospho-alpha-D-ribose 1-diphosphate + Xanthine -> Diphosphate + Xanthosine 5'-phosphate  (cytosol)
   Genes: WP_036748349.1

35. 5'-nucleotidase (XMP), EC 3.1.3.5
   H2O + Xanthosine 5'-phosphate -> Phosphate + Xanthosine  (cytosol)
   Genes: WP_036749309.1 or WP_036754536.1

36. Guanine phosphoribosyltransferase, EC 2.4.2.8
   Guanine + 5-Phospho-alpha-D-ribose 1-diphosphate -> GMP + Diphosphate  (cytosol)
   Genes: WP_036748349.1 or WP_036749515.1

37. Guanylate kinase (GMP:ATP), EC 2.7.4.8
   ATP + GMP <-> ADP + GDP  (cytosol)
   Genes: WP_036754776.1

38. 5'-nucleotidase (GMP), EC 3.1.3.5
   GMP + H2O -> Guanosine + Phosphate  (cytosol)
   Genes: WP_036749309.1 or WP_036754536.1

39. Guanosine kinase, EC 2.7.1.73
   ATP + Guanosine -> ADP + GMP + H+  (cytosol)
   Genes: WP_036748784.1

40. Purine-nucleoside phosphorylase (Guanosine), EC 2.4.2.15
   Guanosine + Phosphate <-> Guanine + Alpha-D-Ribose 1-phosphate  (cytosol)
   Genes: WP_036751413.1

41. Pyrimidine-nucleoside phosphorylase (uracil), EC 2.4.2.3
   Phosphate + Uridine <-> Alpha-D-Ribose 1-phosphate + Uracil  (cytosol)
   Genes: WP_036748826.1

42. Uracil phosphoribosyltransferase, EC 2.4.2.9
   5-Phospho-alpha-D-ribose 1-diphosphate + Uracil -> Diphosphate + UMP  (cytosol)
   Genes: WP_036748051.1 or WP_036753143.1

43. 5'-nucleotidase (UMP), EC 3.1.3.5
   H2O + UMP -> Phosphate + Uridine  (cytosol)
   Genes: WP_036749309.1 or WP_036754483.1 or WP_036754536.1

44. Uridine kinase  ATPUridine, EC 2.7.1.48
   ATP + Uridine -> ADP + H+ + UMP  (cytosol)
   Genes: WP_036748051.1

45. UMP kinase, EC 2.7.4.4
   ATP + UMP <-> ADP + UDP  (cytosol)
   Genes: WP_036755939.1

46. Uridine kinase (GTP:Uridine), EC 2.7.1.48
   GTP + Uridine -> GDP + H+ + UMP  (cytosol)
   Genes: WP_036748051.1

47. Cytosine deaminase, EC 3.5.4.1
   Cytosine + H+ + H2O -> Ammonium + Uracil  (cytosol)
   Genes: WP_036756788.1

48. Diguanylate cyclase
   2 GTP -> 2 Diphosphate + Cyclic diguanosine monophosphate  (cytosol)
   Genes: WP_036749606.1 or WP_036750725.1 or WP_036751380.1 or WP_036751724.1 or WP_036754402.1 or WP_036755089.1 or WP_036755885.1 or WP_036755985.1 or WP_051641986.1 or WP_051642000.1 or WP_051642017.1 or WP_051642157.1 or WP_081819749.1

49. GTP amine hydrolysis (spontaneous)
   GTP + H+ + H2O -> Ammonium + XTP  (cytosol)
   Genes: none (spontaneous)

50. Nucleoside triphosphate pyrophosphorylase (xtp), EC 3.6.1.66
   H2O + XTP -> H+ + Diphosphate + Xanthosine 5'-phosphate  (cytosol)
   Genes: WP_036749457.1

51. Guanylate cyclase, EC 4.6.1.2
   GTP -> 3',5'-Cyclic GMP + Diphosphate  (cytosol)
   Genes: WP_081819718.1

52. 3',5'-cyclic-nucleotide phosphodiesterase, EC 3.1.4.35
   3',5'-Cyclic GMP + H2O -> GMP + H+  (cytosol)
   Genes: WP_036750009.1 or WP_036754130.1

53. Linear diguanylate phosphodiesterase
   H2O + 5-Phosphoguanylyl(3->5)guanosine -> 2 GMP + H+  (cytosol)

54. Malonic semialdehyde reductase, EC 1.1.1.298
   H+ + Malonate semialdehyde + Nicotinamide adenine dinucleotide phosphate - reduced -> 3-Hydroxypropanoate + Nicotinamide adenine dinucleotide phosphate  (cytosol)
   Genes: WP_036747676.1

55. Nucleoside-diphosphate kinase (ATP:GDP), EC 2.7.4.6
   ATP + GDP <-> ADP + GTP  (cytosol)
   Genes: WP_036748781.1 or WP_036751546.1 or WP_036753973.1

56. Nucleoside-diphosphate kinase (ATP:UDP), EC 2.7.4.6
   ATP + UDP <-> ADP + UTP  (cytosol)
   Genes: WP_036748781.1 or WP_036751546.1 or WP_036753973.1

57. Nucleoside triphosphate pyrophosphorylase (utp), EC 3.6.1.8
   H2O + UTP -> H+ + Diphosphate + UMP  (cytosol)
   Genes: WP_036749328.1

58. Ribonucleoside triphosphate reductase  UTP, EC 1.17.4.2
   Reduced thioredoxin + UTP -> DUTP + H2O + Oxidized thioredoxin  (cytosol)
   Genes: WP_036747851.1

59. Nucleoside-diphosphate kinase (ATP:dUDP), EC 2.7.4.6
   ATP + DUDP <-> ADP + DUTP  (cytosol)
   Genes: WP_036748781.1 or WP_036751546.1 or WP_036753973.1

60. Nicotinate-nucleotide adenylyltransferase, EC 2.7.7.18
   ATP + H+ + Nicotinate D-ribonucleotide <-> Deamino-NAD+ + Diphosphate  (cytosol)
   Genes: WP_036748007.1

61. 5'-nucleotidase (dUMP), EC 3.1.3.89
   DUMP + H2O -> Deoxyuridine + Phosphate  (cytosol)
   Genes: WP_036749309.1 or WP_036754483.1 or WP_036754536.1 or WP_081819682.1

62. 5'-nucleotidase (XMP), EC 3.1.3.5
   H2O + Xanthosine 5'-phosphate -> Phosphate + Xanthosine  (periplasm)
   Genes: WP_036754536.1

63. 5'-nucleotidase (IMP), EC 3.1.3.5
   H2O + IMP -> Inosine + Phosphate  (periplasm)
   Genes: WP_036754536.1

64. 5'-nucleotidase (dIMP) (periplasm)
   DIMP + H2O -> Deoxyinosine + Phosphate  (periplasm)
   Genes: WP_036754536.1

65. 5'-nucleotidase (dUMP), EC 3.1.3.89
   DUMP + H2O -> Deoxyuridine + Phosphate  (periplasm)
   Genes: WP_036754536.1

66. 5'-nucleotidase (UMP), EC 3.1.3.5
   H2O + UMP -> Phosphate + Uridine  (periplasm)
   Genes: WP_036754536.1

67. 5'-nucleotidase (dCMP), EC 3.1.3.89
   DCMP + H2O -> Deoxycytidine + Phosphate  (periplasm)
   Genes: WP_036754536.1

68. 5'-nucleotidase (CMP), EC 3.1.3.91
   CMP + H2O -> Cytidine + Phosphate  (cytosol)
   Genes: WP_036749309.1 or WP_036754536.1

69. Cytidine deaminase, EC 3.5.4.5
   Cytidine + H+ + H2O -> Ammonium + Uridine  (cytosol)
   Genes: WP_036752706.1

70. ATP:cytidine 5'-phosphotransferase, EC 2.7.1.48
   ATP + Cytidine -> ADP + CMP + H+  (cytosol)
   Genes: WP_036748051.1

71. Cytidine kinase (GTP), EC 2.7.1.48
   Cytidine + GTP -> CMP + GDP + H+  (cytosol)
   Genes: WP_036748051.1

72. 5'-nucleotidase (CMP), EC 3.1.3.91
   CMP + H2O -> Cytidine + Phosphate  (periplasm)
   Genes: WP_036754536.1

73. 5'-nucleotidase (dTMP), EC 3.1.3.89
   DTMP + H2O -> Phosphate + Thymidine  (periplasm)
   Genes: WP_036754536.1

74. 5'-nucleotidase (dAMP), EC 3.1.3.89
   DAMP + H2O -> Deoxyadenosine + Phosphate  (periplasm)
   Genes: WP_036754536.1

75. 5'-nucleotidase (AMP), EC 3.1.3.5
   AMP + H2O -> Adenosine + Phosphate  (cytosol)
   Genes: WP_036749309.1 or WP_036754536.1

76. Adenosine deaminase, EC 3.5.4.4
   Adenosine + H+ + H2O -> Inosine + Ammonium  (cytosol)
   Genes: WP_036751078.1 or WP_036755766.1

77. Adenosine kinase, EC 2.7.1.74
   Adenosine + ATP -> ADP + AMP + H+  (cytosol)
   Genes: WP_036748781.1

78. 5'-nucleotidase (AMP), EC 3.1.3.5
   AMP + H2O -> Adenosine + Phosphate  (periplasm)
   Genes: WP_036754536.1

79. 5'-nucleotidase (dGMP), EC 3.1.3.89
   DGMP + H2O -> Deoxyguanosine + Phosphate  (periplasm)
   Genes: WP_036754536.1

80. 5'-nucleotidase (GMP), EC 3.1.3.5
   GMP + H2O -> Guanosine + Phosphate  (periplasm)
   Genes: WP_036754536.1

81. Nucleoside-triphosphatase (GTP), EC 3.6.5.6
   GTP + H2O -> GDP + H+ + Phosphate  (cytosol)
   Genes: WP_036750862.1

82. Nucleoside triphosphate pyrophosphorylase (gtp), EC 3.6.1.8
   GTP + H2O -> GMP + H+ + Diphosphate  (cytosol)
   Genes: WP_036749328.1 or WP_036749589.1

83. Nucleoside triphosphate pyrophosphorylase (atp), EC 3.6.1.8
   ATP + H2O -> AMP + H+ + Diphosphate  (cytosol)
   Genes: WP_036749328.1

84. Nucleoside triphosphate tripolyhydrolase
   GTP + H2O -> Guanosine + Inorganic triphosphate  (cytosol)
   Genes: WP_036751209.1

85. Ribonucleoside-diphosphate reductase (ADP), EC 1.17.4.1
   ADP + Reduced thioredoxin -> DADP + H2O + Oxidized thioredoxin  (cytosol)
   Genes: WP_036750451.1 or WP_036757470.1

86. Deoxyadenylate kinase, EC 2.7.4.3
   ATP + DAMP <-> ADP + DADP  (cytosol)
   Genes: WP_036748781.1 or WP_036750035.1

87. Nucleoside-diphosphate kinase (ATP:dADP), EC 2.7.4.6
   ATP + DADP <-> ADP + DATP  (cytosol)
   Genes: WP_036748781.1 or WP_036751546.1 or WP_036753973.1

88. DATP amine hydrolysis (spontaneous)
   DATP + H+ + H2O -> DITP + Ammonium  (cytosol)
   Genes: none (spontaneous)

89. Nucleoside triphosphate pyrophosphorylase (ditp), EC 3.6.1.66
   DITP + H2O -> DIMP + H+ + Diphosphate  (cytosol)
   Genes: WP_036749457.1

90. 5'-nucleotidase (dIMP)
   DIMP + H2O -> Deoxyinosine + Phosphate  (cytosol)
   Genes: WP_036749309.1 or WP_081819682.1

91. Nucleoside triphosphate pyrophosphorylase (datp), EC 3.6.1.19
   DATP + H2O -> DAMP + H+ + Diphosphate  (cytosol)
   Genes: WP_036749328.1

92. 5'-nucleotidase (dAMP), EC 3.1.3.89
   DAMP + H2O -> Deoxyadenosine + Phosphate  (cytosol)
   Genes: WP_036749309.1 or WP_036754536.1 or WP_081819682.1

93. Deoxyadenosine deaminase, EC 3.5.4.4
   Deoxyadenosine + H+ + H2O -> Deoxyinosine + Ammonium  (cytosol)
   Genes: WP_036751078.1 or WP_036755766.1

94. Ribonucleoside-diphosphate reductase (GDP), EC 1.17.4.1
   GDP + Reduced thioredoxin -> DGDP + H2O + Oxidized thioredoxin  (cytosol)
   Genes: WP_036750451.1 or WP_036757470.1

95. Deoxyguanylate kinase (dGMP:ATP), EC 2.7.4.8
   ATP + DGMP <-> ADP + DGDP  (cytosol)
   Genes: WP_036754776.1

96. Nucleoside-diphosphate kinase (ATP:dGDP), EC 2.7.4.6
   ATP + DGDP <-> ADP + DGTP  (cytosol)
   Genes: WP_036748781.1 or WP_036751546.1 or WP_036753973.1

97. Nucleoside triphosphate pyrophosphorylase (dgtp), EC 3.6.1.19
   DGTP + H2O -> DGMP + H+ + Diphosphate  (cytosol)
   Genes: WP_036749328.1 or WP_036749589.1

98. 5'-nucleotidase (dGMP), EC 3.1.3.89
   DGMP + H2O -> Deoxyguanosine + Phosphate  (cytosol)
   Genes: WP_036749309.1 or WP_036754536.1 or WP_081819682.1

99. Nucleoside triphosphate tripolyhydrolase, EC 3.1.5.1
   DGTP + H2O -> Deoxyguanosine + Inorganic triphosphate  (cytosol)
   Genes: WP_036751209.1

100. Ribonucleoside-diphosphate reductase (UDP), EC 1.17.4.1
   Reduced thioredoxin + UDP -> DUDP + H2O + Oxidized thioredoxin  (cytosol)
   Genes: WP_036750451.1 or WP_036757470.1

101. Uridylate kinase (dUMP), EC 2.7.4.9
   ATP + DUMP <-> ADP + DUDP  (cytosol)
   Genes: WP_036755939.1

102. Ribonucleoside triphosphate reductase  ATP, EC 1.17.4.2
   ATP + Reduced thioredoxin -> DATP + H2O + Oxidized thioredoxin  (cytosol)
   Genes: WP_036747851.1

103. Ribonucleoside triphosphate reductase  GTP, EC 1.17.4.2
   GTP + Reduced thioredoxin -> DGTP + H2O + Oxidized thioredoxin  (cytosol)
   Genes: WP_036747851.1

104. Ribonucleoside-triphosphate reductase (GTP) (flavodoxin)
   GTP + Flavodoxin (reduced) - obsolete -> DGTP + H2O + Flavodoxin (oxidized) - obsolete  (cytosol)

105. Thymidylate synthase, EC 2.1.1.45
   DUMP + 5,10-Methylenetetrahydrofolate -> 7,8-Dihydrofolate + DTMP  (cytosol)
   Genes: WP_036755250.1

106. DTMP kinase, EC 2.7.4.9
   ATP + DTMP <-> ADP + DTDP  (cytosol)

107. Nucleoside-diphosphate kinase (ATP:dTDP), EC 2.7.4.6
   ATP + DTDP <-> ADP + DTTP  (cytosol)
   Genes: WP_036748781.1 or WP_036751546.1 or WP_036753973.1

108. Nucleoside triphosphate pyrophosphorylase (dttp), EC 3.6.1.19
   DTTP + H2O -> DTMP + H+ + Diphosphate  (cytosol)
   Genes: WP_036749328.1

109. 5'-nucleotidase (dTMP), EC 3.1.3.89
   DTMP + H2O -> Phosphate + Thymidine  (cytosol)
   Genes: WP_036749309.1 or WP_036754483.1 or WP_036754536.1 or WP_081819682.1

110. Deoxycytidine deaminase, EC 3.5.4.5
   Deoxycytidine + H+ + H2O -> Deoxyuridine + Ammonium  (cytosol)
   Genes: WP_036752706.1

111. Nucleoside-diphosphate kinase (ATP:CDP), EC 2.7.4.6
   ATP + CDP <-> ADP + CTP  (cytosol)
   Genes: WP_036748781.1 or WP_036751546.1 or WP_036753973.1

112. Nucleoside-triphosphatase (CTP), EC 3.6.1.5
   CTP + H2O -> CDP + H+ + Phosphate  (cytosol)
   Genes: WP_036750862.1

113. Ribonucleoside-diphosphate reductase (CDP), EC 1.17.4.1
   CDP + Reduced thioredoxin -> DCDP + H2O + Oxidized thioredoxin  (cytosol)
   Genes: WP_036750451.1 or WP_036757470.1

114. Nucleoside-diphosphate kinase (ATP:dCDP), EC 2.7.4.6
   ATP + DCDP <-> ADP + DCTP  (cytosol)
   Genes: WP_036748781.1 or WP_036751546.1 or WP_036753973.1

115. Nucleoside triphosphate pyrophosphorylase (dctp), EC 3.6.1.65
   DCTP + H2O -> DCMP + H+ + Diphosphate  (cytosol)
   Genes: WP_036749328.1 or WP_051641809.1

116. 5'-nucleotidase (dCMP), EC 3.1.3.89
   DCMP + H2O -> Deoxycytidine + Phosphate  (cytosol)
   Genes: WP_036749309.1 or WP_036754536.1 or WP_081819682.1

117. Nucleoside triphosphate pyrophosphorylase (ctp), EC 3.6.1.8
   CTP + H2O -> CMP + H+ + Diphosphate  (cytosol)
   Genes: WP_036749328.1 or WP_051641809.1

118. Ribonucleoside triphosphate reductase  CTP, EC 1.17.4.2
   CTP + Reduced thioredoxin -> DCTP + H2O + Oxidized thioredoxin  (cytosol)
   Genes: WP_036747851.1

Genes: WP_036755599.1, WP_036751078.1, WP_036755766.1, WP_036748781.1, WP_051641942.1, WP_081819718.1, WP_036748764.1, WP_036750165.1, WP_036755227.1, WP_036756788.1, WP_036752706.1, WP_036748051.1, WP_036750035.1, WP_036754776.1, WP_036749606.1, WP_036750725.1, WP_036751380.1, WP_036751724.1, WP_036754402.1, WP_036755089.1, WP_036755885.1, WP_036755985.1, WP_051641986.1, WP_051642000.1, WP_051642017.1, WP_051642157.1, WP_081819749.1, WP_036751409.1, WP_036751413.1, WP_036752492.1, WP_036748784.1, WP_036750697.1, WP_036748349.1, WP_036749515.1, WP_036750694.1, WP_036750695.1, WP_036747676.1, WP_036751546.1, WP_036753973.1, WP_036748007.1, WP_036749309.1, WP_036754483.1, WP_036754536.1, WP_081819682.1, WP_036750862.1, WP_051641963.1, WP_036749328.1, WP_036749589.1, WP_036749457.1, WP_051641809.1, WP_036751209.1, WP_036750009.1, WP_036754130.1, WP_051642222.1, WP_036748826.1, WP_036750451.1, WP_036757470.1, WP_036747851.1, WP_036755250.1, WP_036755939.1, WP_036753143.1